# CAPS
Organism: Homo sapiens
Evidence: text mining, prediction, high-throughput screens or automatic expansion of pathway diagrams; not curated as such by hand
Identifier: Q13938
Protein name: Calcyphosin

Text-mined or predicted regulation:
Transcription factors without a cited paper, each regulates transcription of CAPS: BATF, BCL11A, CHD2, CTCF, E2F6, EBF1, EGR1, EP300, GABPA, IRF4, MEF2A, MEF2C, NFKB1, NRF1, PAX5, PBX3, POU2F2, RAD21, RFX5, SIX5, SMC3, SP1, SPI1, SRF, STAT3, TAF1, TBP, TCF12, USF1, USF2, WRNIP1, ZEB1, ZNF143 [ENCODE-distal]; E2F1, HNF4A, TFAP2C [PAZAR, DoRothEA confidence D]

Intercellular roles and location: intracellular